Organism: Pseudomonas aeruginosa PAO1, genome GCF_000006765.1 (Gammaproteobacteria); 12 of 16 orthologous groups of one pathway present.

- RsmA, 16S rRNA A1518 and A1519 N6-dimethyltransferase RsmA/KsgA/DIM1 (COG0030; EC 2.1.1.182): PA0592 (NP_249283.1, 268 aa)
- RsmB, 16S rRNA C967 or C1407 C5-methylase, RsmB/RsmF family (COG0144; EC 2.1.1.176): PA0017 (NP_248707.1, 434 aa)
- RsmC, 16S rRNA G1207 or 23S rRNA G1835 methylase RsmC/RlmG (COG2813; EC 2.1.1.172;EC 2.1.1.174): PA4617 (NP_253307.1, 374 aa), PA4627 (NP_253317.1, 332 aa)
- RsmD, 16S rRNA G966 N2-methylase RsmD (COG0742; EC 2.1.1.171): PA0370 (NP_249061.1, 198 aa)
- RsmE, 16S rRNA U1498 N3-methylase RsmE (COG1385; EC 2.1.1.193): PA0419 (NP_249110.1, 240 aa), PA5071 (NP_253758.1, 235 aa)
- RsmG, 16S rRNA G527 N7-methylase RsmG (COG0357; EC 2.1.1.170): PA5564 (NP_254251.1, 214 aa)
- RmsH, 16S rRNA C1402 N4-methylase RsmH (COG0275; EC 2.1.1.199): PA4420 (NP_253110.1, 313 aa)
- RsmI, 16S rRNA C1402 (ribose-2'-O) methylase RsmI (COG0313; EC 2.1.1.198): PA4422 (NP_253112.1, 282 aa)
- RimM, 16S rRNA maturation factor RimM (COG0806): PA3744 (NP_252433.1, 175 aa)
- RsuA, 16S rRNA U516 or 23S rRNA U2605 pseudouridylate synthase RsuA (COG1187; EC 5.4.99.19): PA0733 (NP_249424.1, 230 aa), PA1110 (NP_249801.1, 236 aa), PA3179 (NP_251869.1, 386 aa), PA3968 (NP_252657.1, 189 aa)
- YbeY, 16S rRNA maturation RNase YbeY (COG0319): PA3982 (NP_252671.1, 160 aa)
- RlmE, 16S rRNA U1369 methylase RlmE/FtsJ (COG0293): PA4752 (NP_253440.1, 207 aa)
Not found in this genome: IMP4 (COG2136), Nop10 (COG2260), Tsr3 (COG2042), GAR1 (COG3277)

Pathway or system: 16S rRNA modification.
